Predicted complex CD83-DIRAS3-SLC30A1
Organism: Homo sapiens
Complex Portal accession: CPX-21897

Components:
DIRAS3 (GTP-binding protein Di-Ras3, UniProt O95661)
CD83 (CD83 antigen, UniProt Q01151)
SLC30A1 (Proton-coupled zinc antiporter SLC30A1, UniProt Q9Y6M5)

hu.MAP: huMAP3_09429.1
Evidence: machine learning method evidence used in automatic assertion (ECO:0008004)